Organism: Geobacter pickeringii. Proteins placed by automatic annotation (unreviewed entries).

Sub-pathway: L-histidine from 5-phospho-alpha-D-ribose 1-diphosphate
Step 1 of 9: ATP phosphoribosyltransferase (EC 2.4.2.17). Genes: hisG (GPICK_02210, A0A0B5B743)
  1-(5-phospho-beta-D-ribosyl)-ATP + diphosphate = 5-phospho-alpha-D-ribose 1-diphosphate + ATP [RHEA:18473]
Step 2 of 9: phosphoribosyl-ATP diphosphatase (EC 3.6.1.31). Genes: hisE (GPICK_02245, A0A0B5BBL9)
  1-(5-phospho-beta-D-ribosyl)-ATP + H2O = 1-(5-phospho-beta-D-ribosyl)-5'-AMP + diphosphate + H(+) [RHEA:22828]
Step 3 of 9: phosphoribosyl-AMP cyclohydrolase (EC 3.5.4.19); phosphoribosyl-ATP diphosphatase (EC 3.6.1.31). Genes: hisI (GPICK_07505, A0A0B5B916)
  1-(5-phospho-beta-D-ribosyl)-5'-AMP + H2O = 1-(5-phospho-beta-D-ribosyl)-5-[(5-phospho-beta-D-ribosylamino)methylideneamino]imidazole-4-carboxamide [RHEA:20049]
  1-(5-phospho-beta-D-ribosyl)-ATP + H2O = 1-(5-phospho-beta-D-ribosyl)-5'-AMP + diphosphate + H(+) [RHEA:22828]
Step 4 of 9: 1-(5-phosphoribosyl)-5-[(5-phosphoribosylamino)methylideneamino]imidazole-4-carboxamide isomerase (EC 5.3.1.16). Genes: hisA (GPICK_02235, A0A0B5B746)
  1-(5-phospho-beta-D-ribosyl)-5-[(5-phospho-beta-D-ribosylamino)methylideneamino]imidazole-4-carboxamide = 5-[(5-phospho-1-deoxy-D-ribulos-1-ylimino)methylamino]-1-(5-phospho-beta-D-ribosyl)imidazole-4-carboxamide [RHEA:15469]
Step 5 of 9: imidazole glycerol-phosphate synthase (EC 4.3.2.10). Genes: hisF (GPICK_02240, A0A0B5B766)
  5-[(5-phospho-1-deoxy-D-ribulos-1-ylimino)methylamino]-1-(5-phospho-beta-D-ribosyl)imidazole-4-carboxamide + L-glutamine = D-erythro-1-(imidazol-4-yl)glycerol 3-phosphate + 5-amino-1-(5-phospho-beta-D-ribosyl)imidazole-4-carboxamide + L-glutamate + H(+) [RHEA:24793]
Step 5 of 9: imidazole glycerol-phosphate synthase (EC 4.3.2.10); glutaminase (EC 3.5.1.2). Genes: hisH (GPICK_02230, A0A0B5BE75)
  5-[(5-phospho-1-deoxy-D-ribulos-1-ylimino)methylamino]-1-(5-phospho-beta-D-ribosyl)imidazole-4-carboxamide + L-glutamine = D-erythro-1-(imidazol-4-yl)glycerol 3-phosphate + 5-amino-1-(5-phospho-beta-D-ribosyl)imidazole-4-carboxamide + L-glutamate + H(+) [RHEA:24793]
  L-glutamine + H2O = L-glutamate + NH4(+) [RHEA:15889]
Step 6 of 9: imidazoleglycerol-phosphate dehydratase (EC 4.2.1.19). Genes: hisB (GPICK_02225, A0A0B5BCU0)
  D-erythro-1-(imidazol-4-yl)glycerol 3-phosphate = 3-(imidazol-4-yl)-2-oxopropyl phosphate + H2O [RHEA:11040]
Step 7 of 9: histidinol-phosphate transaminase (EC 2.6.1.9). Genes: hisC (GPICK_02220, A0A0B5BBL7)
  L-histidinol phosphate + 2-oxoglutarate = 3-(imidazol-4-yl)-2-oxopropyl phosphate + L-glutamate [RHEA:23744]
Step 9 of 9: histidinol dehydrogenase (EC 1.1.1.23). Genes: hisD (GPICK_02215, A0A0B5B763)
  L-histidinol + 2 NAD(+) + H2O = L-histidine + 2 NADH + 3 H(+) [RHEA:20641]

Not placed at a step:
Other members. Genes: hisZ (GPICK_14955, A0A0B5BDE2)

Pathway: L-histidine biosynthesis (amino-acid biosynthesis) in Geobacter pickeringii.
